Lysine biosynthesis in Natranaerofaba carboxydovora ANCO1

Genome GCF_022539405.1 (Clostridia); 8 of 12 orthologous groups present.

- MetL1, Aspartate kinase (COG0527; EC 2.7.2.4): ACONDI_RS03720 (WP_241080137.1, 402 aa), ACONDI_RS04925 (WP_241080370.1, 401 aa), ACONDI_RS12470 (WP_241078877.1, 419 aa)
  L-aspartate + ATP = 4-phospho-L-aspartate + ADP
- Asd, Aspartate-semialdehyde dehydrogenase (COG0136; EC 1.2.1.11): ACONDI_RS03890 (WP_241080171.1, 331 aa)
  L-aspartate 4-semialdehyde + phosphate + NADP(+) = 4-phospho-L-aspartate + NADPH + H(+)
- DapA, 4-hydroxy-tetrahydrodipicolinate synthase (COG0329; EC 4.3.3.7): ACONDI_RS03725 (WP_241080138.1, 316 aa)
  L-aspartate 4-semialdehyde + pyruvate = (2S,4S)-4-hydroxy-2,3,4,5-tetrahydrodipicolinate + H2O + H(+)
- DapB, 4-hydroxy-tetrahydrodipicolinate reductase (COG0289; EC 1.17.1.8): ACONDI_RS04995 (WP_241080384.1, 265 aa)
  (1) (S)-2,3,4,5-tetrahydrodipicolinate + NAD(+) + H2O = (2S,4S)-4-hydroxy-2,3,4,5-tetrahydrodipicolinate + NADH + H(+). (2) (S)-2,3,4,5-tetrahydrodipicolinate + NADP(+) + H2O = (2S,4S)-4-hydroxy-2,3,4,5-tetrahydrodipicolinate + NADPH + H(+)
- AbgB, N-acetyldiaminopimelate deacetylase (COG1473; EC 3.5.1.47): ACONDI_RS09515 (WP_241078307.1, 396 aa), ACONDI_RS12245 (WP_241078834.1, 398 aa)
  N-acetyl-(2S,6S)-2,6-diaminopimelate + H2O = (2S,6S)-2,6-diaminopimelate + acetate
- DapF, Diaminopimelate epimerase (COG0253; EC 5.1.1.7): ACONDI_RS03880 (WP_241080169.1, 284 aa)
  (2S,6S)-2,6-diaminopimelate = meso-2,6-diaminopimelate
- LysA, Diaminopimelate decarboxylase (COG0019; EC 4.1.1.20): ACONDI_RS03875 (WP_241080168.1, 438 aa)
  meso-2,6-diaminopimelate + H(+) = L-lysine + CO2
- ARO8, 2-aminoadipate aminotransferase (COG1167; EC 2.6.1.39): ACONDI_RS12625 (WP_241078908.1, 410 aa)
  L-2-aminoadipate + 2-oxoglutarate = 2-oxoadipate + L-glutamate
Not found in this genome: DapD (COG2171), LysX (COG0189), Lys2b (COG3320), Saccharopine reductase (COG1748)
